Organism: Neiella marina. Proteins placed by automatic annotation (unreviewed entries).

Sub-pathway: glycine from L-serine
Step 1 of 1: glycine hydroxymethyltransferase (EC 2.1.2.1). Genes: glyA (GCM10011369_11620, A0A8J2U3R8)
  (6R)-5,10-methylene-5,6,7,8-tetrahydrofolate + glycine + H2O = (6S)-5,6,7,8-tetrahydrofolate + L-serine [RHEA:15481]

Pathway: glycine biosynthesis (amino-acid biosynthesis) in Neiella marina.
